# Protein homeostasis > ubiquitin-proteasome system > ubiquitin-fold protein conjugation > RUB/NEDD8 conjugation (neddylation) > RUB activating E1 heterodimer

Organism: Setaria italica
Source: MapMan bin assignment (PLAZA 5.0)

Protein homeostasis > ubiquitin-proteasome system > ubiquitin-fold protein conjugation > RUB/NEDD8 conjugation (neddylation) > RUB activating E1 heterodimer > large component ECR1 (1):
Seita.5G045000

Protein homeostasis > ubiquitin-proteasome system > ubiquitin-fold protein conjugation > RUB/NEDD8 conjugation (neddylation) > RUB activating E1 heterodimer > small component AXR1/AXL (1):
- Seita.9G034300

Identifier: 19.2.2.3.2
Parent bin: Protein homeostasis > ubiquitin-proteasome system > ubiquitin-fold protein conjugation > RUB/NEDD8 conjugation (neddylation)
Child terms with annotated genes: Protein homeostasis > ubiquitin-proteasome system > ubiquitin-fold protein conjugation > RUB/NEDD8 conjugation (neddylation) > RUB activating E1 heterodimer > large component ECR1 (1); Protein homeostasis > ubiquitin-proteasome system > ubiquitin-fold protein conjugation > RUB/NEDD8 conjugation (neddylation) > RUB activating E1 heterodimer > small component AXR1/AXL (1)
